A KEGG organism pathway
Organism: Pseudomonas nunensis (Prokaryotes > Bacteria > other Gammaproteobacteria > Pseudomonas)
Projected from a reference pathway through KEGG orthologs, so not all of it need apply to this organism.
Only part of this genome's gene assignments is listed here.

Reactions:
GDP-mannose => GDP-4-dehydro-6-deoxy-D-mannose. GDP-mannose <=> GDP-4-dehydro-6-deoxy-D-mannose + H2O (R00888, EC 4.2.1.47). Catalysed by GDPmannose 4,6-dehydratase: gmd (NK667_27590).
D-Fructose 1,6-bisphosphate <=> D-Glyceraldehyde 3-phosphate. D-Fructose 1,6-bisphosphate <=> Glycerone phosphate + D-Glyceraldehyde 3-phosphate (R01068, EC 4.1.2.13). Catalysed by fructose-bisphosphate aldolase, class II: fba (NK667_29800).
D-Glyceraldehyde 3-phosphate <=> Glycerone phosphate (R01015, EC 5.3.1.1). Catalysed by triosephosphate isomerase (TIM): tpiA (NK667_23265).
D-Fructose 1-phosphate <=> Glycerone phosphate + D-Glyceraldehyde (R02568, EC 4.1.2.13). Catalysed by fructose-bisphosphate aldolase, class II: fba.
D-Fructose 1-phosphate => D-Fructose 1,6-bisphosphate. ATP + D-Fructose 1-phosphate <=> ADP + D-Fructose 1,6-bisphosphate (R13203, EC 2.7.1.56). Catalysed by 1-phosphofructokinase: pfkB (NK667_23150).
D-Fructose => D-Fructose 1-phosphate. Protein N(pi)-phospho-L-histidine + D-Fructose <=> Protein histidine + D-Fructose 1-phosphate (R03232, EC 2.7.1.202). Catalysed by fructose PTS system EIIBC or EIIC component: NK667_23145.
GDP-D-mannuronate => (beta-D-Mannuronate)n. GDP-D-mannuronate + (beta-D-Mannuronate)n <=> (beta-D-Mannuronate)n + GDP (R08692, EC 2.4.1.33). Catalysed by mannuronan synthase: alg8 (NK667_22340).
(beta-D-Mannuronate)n <=> (Alginate)n (R08693, EC 5.1.3.37). Catalysed by mannuronan 5-epimerase: algG (NK667_22360).
D-Sorbitol <=> D-Fructose. D-Sorbitol + NAD+ <=> D-Fructose + NADH + H+ (R00875, EC 1.1.1.-). Catalysed by galactitol 2-dehydrogenase / sorbitol dehydrogenase: NK667_09855.
alpha-D-Glucose <=> D-Fructose (R00878, EC 5.3.1.5). Catalysed by xylose isomerase: xylA (NK667_15145).

Name of this pathway: Fructose and mannose metabolism - Pseudomonas nunensis
KEGG pathway pnb00051
Class: Metabolism > Carbohydrate metabolism

Modules complete in this genome:
GDP-D-Rha biosynthesis, GDP-Man => GDP-D-Rha (M01018)
